Aromatic amino acid biosynthesis in Methanospirillum hungatei JF-1

Genome GCF_000013445.1 (Euryarchaeota); 16 of 23 orthologous groups present.

- AroD, 3-dehydroquinate dehydratase (COG0710; EC 4.2.1.10): MHUN_RS05115 (WP_011448008.1, 256 aa)
- AroE, Shikimate 5-dehydrogenase (COG0169; EC 1.1.1.25): MHUN_RS18165 (WP_048067309.1, 460 aa)
- AroK, Shikimate kinase (COG0703; EC 2.7.1.71): MHUN_RS09660 (WP_011448831.1, 174 aa), MHUN_RS18165 (WP_048067309.1, 460 aa)
- AroA, 5-enolpyruvylshikimate-3-phosphate synthase (COG0128; EC 2.5.1.19): MHUN_RS05390 (WP_011448060.1, 430 aa)
- AroC, Chorismate synthase (COG0082; EC 4.2.3.5): MHUN_RS05380 (WP_011448058.1, 335 aa)
- PheA, Chorismate mutase (COG1605; EC 5.4.99.5): MHUN_RS16905 (WP_011450159.1, 93 aa)
- PheA2, Prephenate dehydratase (COG0077; EC 4.2.1.51): MHUN_RS05395 (WP_011448061.1, 264 aa)
- TyrA, Prephenate dehydrogenase (COG0287; EC 1.3.1.12): MHUN_RS05400 (WP_011448062.1, 274 aa)
- TrpE, Anthranilate/para-aminobenzoate synthases component I (COG0147): MHUN_RS09320 (WP_011448770.1, 505 aa)
- PabA, Anthranilate/para-aminobenzoate synthase component II (glutamine amidotransferase) (COG0512): MHUN_RS09325 (WP_011448771.1, 192 aa)
- TrpD, Anthranilate phosphoribosyltransferase glycosyltransferase domain (COG0547; EC 2.4.2.18): MHUN_RS09330 (WP_011448772.1, 334 aa)
- TrpF, Phosphoribosylanthranilate isomerase (COG0135; EC 5.3.1.24): MHUN_RS09340 (WP_048067415.1, 193 aa)
- TrpC, Indole-3-glycerol phosphate synthase (COG0134; EC 4.1.1.48): MHUN_RS09335 (WP_011448773.1, 252 aa)
- TrpA, Tryptophan synthase alpha chain (COG0159; EC 4.2.1.20): MHUN_RS09350 (WP_011448776.1, 259 aa)
- TrpB, Tryptophan synthase beta chain (COG0133; EC 4.2.1.20): MHUN_RS09345 (WP_011448775.1, 391 aa)
- TrpB2, Predicted alternative tryptophan synthase beta-subunit (paralog of TrpB) (COG1350; EC 4.2.1.20): MHUN_RS02915 (WP_011447604.1, 452 aa)
Not found in this genome: AroGA (COG2876), AroG1 (COG0722), AroG2 (COG3200), AroB (COG0337), AroQ (COG0757), AroK2 (COG1685), AroH (COG4401)
